A KEGG organism pathway
Organism: Shewanella japonica (Prokaryotes > Bacteria > other Gammaproteobacteria > Shewanella)
Genes are placed on KEGG's reference pathway by orthology. The organism may not use every step.

Reactions:
* 5-Oxopentanoate <=> Glutarate. 5-Oxopentanoate + NAD+ + H2O <=> Glutarate + NADH + H+ (R02401, EC 1.2.1.20). Catalysed by succinate-semialdehyde dehydrogenase / glutarate-semialdehyde dehydrogenase: SJ2017_1177, SJ2017_1938.
* Crotonoyl-CoA => (S)-3-Hydroxybutanoyl-CoA. (S)-3-Hydroxybutanoyl-CoA <=> Crotonoyl-CoA + H2O (R03026, EC 4.2.1.17). Catalysed by 3-hydroxyacyl-CoA dehydrogenase / enoyl-CoA hydratase / 3-hydroxybutyryl-CoA epimerase: SJ2017_2774; 3-hydroxyacyl-CoA dehydrogenase / enoyl-CoA hydratase / 3-hydroxybutyryl-CoA epimerase / enoyl-CoA isomerase: SJ2017_0013.
* (S)-3-Hydroxybutanoyl-CoA <=> Acetoacetyl-CoA. (S)-3-Hydroxybutanoyl-CoA + NAD+ <=> Acetoacetyl-CoA + NADH + H+ (R01975, EC 1.1.1.35). Catalysed by 3-hydroxyacyl-CoA dehydrogenase / enoyl-CoA hydratase / 3-hydroxybutyryl-CoA epimerase: SJ2017_2774; 3-hydroxyacyl-CoA dehydrogenase / enoyl-CoA hydratase / 3-hydroxybutyryl-CoA epimerase / enoyl-CoA isomerase: SJ2017_0013.
* Acetoacetyl-CoA => Acetyl-CoA. 2 Acetyl-CoA <=> CoA + Acetoacetyl-CoA (R00238, EC 2.3.1.9). Catalysed by acetyl-CoA C-acetyltransferase: SJ2017_1481.
* L-Lysine <=> D-Lysine (R00460, EC 5.1.1.10). Catalysed by amino-acid racemase: SJ2017_2314.
* [Dihydrolipoyllysine-residue succinyltransferase] S-glutaryldihydrolipoyllysine => Glutaryl-CoA. Glutaryl-CoA + Enzyme N6-(dihydrolipoyl)lysine <=> CoA + [Dihydrolipoyllysine-residue succinyltransferase] S-glutaryldihydrolipoyllysine (R02571, EC 2.3.1.61). Catalysed by 2-oxoglutarate dehydrogenase E2 component (dihydrolipoamide succinyltransferase): SJ2017_2431.
* Enzyme N6-(dihydrolipoyl)lysine => Enzyme N6-(lipoyl)lysine. Enzyme N6-(dihydrolipoyl)lysine + NAD+ <=> Enzyme N6-(lipoyl)lysine + NADH + H+ (R07618, EC 1.8.1.4). Catalysed by dihydrolipoyl dehydrogenase: SJ2017_0416.

The pathway described above: Lysine degradation - Shewanella japonica
KEGG pathway sja00310
Class: Metabolism > Amino acid metabolism
